phaeogem Chrysoparadoxa australica: myo-inositol degradation I
Organism: Chrysoparadoxa australica
6 reactions and 17 genes.

- myo-inositol + NAD+ <=> scyllo-inosose + NADH + H+ in the cytosol. myo-Inositol:NAD+ 2-oxidoreductase, encoded by (C_australica_Contig_396_2_1) or (C_australica_Contig_319_4_1) or (C_australica_Contig_1738_1_1) or (C_australica_Contig_37_2_6) or (C_australica_Contig_2033_1_4) or (C_australica_Contig_6997_1_1).
- scyllo-inosose => H2O + 3D-(3,5/4)-trihydroxycyclohexane-1,2-dione in the cytosol. 2,4,6/3,5-Pentahydroxycyclohexanone hydro-lyase, encoded by (C_australica_Contig_4569_2_1) or (C_australica_Contig_8387_1_1).
- 3D-(3,5/4)-trihydroxycyclohexane-1,2-dione + H2O => 5-deoxy-D-glucuronate + H+ in the cytosol. rxn12147, encoded by (C_australica_Contig_15151_1_1) or (C_australica_Contig_11703_1_1) or (C_australica_Contig_12113_1_1).
- 5-deoxy-D-glucuronate <=> 5-dehydro-2-deoxy-D-gluconate in the cytosol. 5-deoxy-D-glucuronate aldose-ketose-isomerase, encoded by C_australica_Contig_2769_1_1.
- 5-dehydro-2-deoxy-D-gluconate + ATP => H+ + 5-dehydro-2-deoxy-D-gluconate 6-phosphate + ADP in the cytosol. ATP:5-dehydro-2-deoxy-D-gluconate 6-phosphotransferase, encoded by (C_australica_Contig_3783_1_1) or (C_australica_Contig_5627_1_1).
- 3-oxopropanoate + CoA + NAD+ => acetyl-CoA + CO2 + NADH in the cytosol. 3-Oxopropanoate:NAD+ oxidoreductase (decarboxylating,, encoded by (C_australica_Contig_697_9_10 and C_australica_Contig_842_2_1) or (C_australica_Contig_1530_2_1).

Genes: C_australica_Contig_3783_1_1, C_australica_Contig_5627_1_1, C_australica_Contig_396_2_1, C_australica_Contig_319_4_1, C_australica_Contig_1738_1_1, C_australica_Contig_37_2_6, C_australica_Contig_2033_1_4, C_australica_Contig_6997_1_1, C_australica_Contig_4569_2_1, C_australica_Contig_8387_1_1, C_australica_Contig_15151_1_1, C_australica_Contig_11703_1_1, C_australica_Contig_12113_1_1, C_australica_Contig_2769_1_1, C_australica_Contig_697_9_10, C_australica_Contig_842_2_1, C_australica_Contig_1530_2_1